# Protein export - Candidatus Chlorohelix allophototropha
KEGG pathway call03060
Organism: Candidatus Chlorohelix allophototropha (Prokaryotes > Bacteria > Chloroflexota > Chlorohelix)
Derived from the reference map by orthology, which does not show that the pathway is active here.
Class: Genetic Information Processing > Folding, sorting and degradation

The protein export is the active transport of proteins from the cytoplasm to the exterior of the cell, or to the periplasmic compartment in Gram-negative bacteria. The sec dependent pathway is the general protein export system that transports newly synthesized proteins into or across the cell membrane. The translocation channel is formed from a conserved trimeric membrane protein complex, called the Sec61/SecY complex. The twin-arginine translocation (Tat) pathway is another protein transport system that transports folded proteins in bacteria, archaea, and chloroplasts. Many Tat systems comprise three functionally different membrane proteins, TatA, TatB, and TatC, but TatA and TatE seem to have overlapping functions, with TatA having by far the more important role.

Genes:
- secY (OZ401_001421): preprotein translocase subunit SecY [K03076]
- secE (OZ401_004001): preprotein translocase subunit SecE [K03073]
- secG (OZ401_003072): preprotein translocase subunit SecG [K03075]
- secD (OZ401_002916): protein translocase subunit SecD [K03072]
- secF (OZ401_004695): protein translocase subunit SecF [K03074]
- secA (OZ401_003699): preprotein translocase subunit SecA [K03070; EC 7.4.2.8]
- OZ401_004922: hypothetical protein [K03070; EC 7.4.2.8]
- ffh (OZ401_001470): signal recognition particle protein [K03106; EC 3.6.5.4]
- ftsY (OZ401_001469): signal recognition particle-docking protein FtsY [K03110]
- OZ401_000328: TRC40/GET3/ArsA family transport-energizing ATPase [K01551; EC 7.3.2.7, 7.3.-.-]
- OZ401_002224: TRC40/GET3/ArsA family transport-energizing ATPase [K01551; EC 7.3.2.7, 7.3.-.-]
- OZ401_002360: ArsA family ATPase [K01551; EC 7.3.2.7, 7.3.-.-]
- OZ401_002361: ArsA family ATPase [K01551; EC 7.3.2.7, 7.3.-.-]
- tatA (OZ401_001053): twin-arginine translocase TatA/TatE family subunit [K03116]
- tatA (OZ401_004567): twin-arginine translocase TatA/TatE family subunit [K03116]
- OZ401_004569: twin-arginine translocase TatA/TatE family subunit [K03116]
- tatB (OZ401_004125): Sec-independent protein translocase protein TatB [K03117]
- tatC (OZ401_004126): twin-arginine translocase subunit TatC [K03118]
- lepB (OZ401_002047): signal peptidase I [K03100; EC 3.4.21.89]
- lepB (OZ401_003910): signal peptidase I [K03100; EC 3.4.21.89]
- lspA (OZ401_001444): signal peptidase II [K03101; EC 3.4.23.36]
